Glyoxylate cycle in Alteromonas mediterranea DE

Class: Carbohydrate metabolism. Proteins placed by automatic annotation (unreviewed entries).

Sub-pathway: (S)-malate from isocitrate
Step 2 of 2: malate synthase (EC 2.3.3.9). Genes: glcB (MADE_1013065, F2G8N7)
  glyoxylate + acetyl-CoA + H2O = (S)-malate + CoA + H(+) [RHEA:18181]
